# Cytoskeleton organisation > microfilament network > actin polymerisation > Arp2/3 actin polymerization initiation complex > component ArpC4

Organism: Asparagus officinalis
Source: MapMan bin assignment (PLAZA 5.0)

Genes assigned to this bin (1):
- evm.TU.AsparagusV1_04.1353.V1.1

Identifier: 20.2.2.1.6
Parent bin: Cytoskeleton organisation > microfilament network > actin polymerisation > Arp2/3 actin polymerization initiation complex
